One subsystem of EMBL GEMs Methylophaga muralis Bur 1, a genome-scale metabolic model of Methylophaga muralis Bur 1: 12 reactions and 17 genes.
The model file names no subsystems; reactions are grouped by the subsystem or pathway that their identifiers have in BiGG, VMH, KEGG or MetaCyc, so a group may be only a fragment of its pathway.

1. Cytochrome oxidase bd (ubiquinol-8: 2 protons) (periplasm)
   2 H+ [cytosol] + 0.5 O2 [cytosol] + Ubiquinol-8 [cytosol] → H2O [cytosol] + Ubiquinone-8 [cytosol] + 2 H+ [periplasm]
   Genes: WP_069296916.1 and WP_084003084.1

2. Glucose dehydrogenase (ubiquinone-8 as acceptor) (periplasm)
   Ubiquinone-8 [cytosol] + D-Glucose [periplasm] + H2O [periplasm] → Ubiquinol-8 [cytosol] + D-Gluconate [periplasm] + H+ [periplasm]
   Genes: WP_069295091.1

3. NADH dehydrogenase (menaquinone-8 & 0 protons)
   H+ + Menaquinone 8 + NADH → Menaquinol 8 + NAD+  (cytosol)
   Genes: WP_069296828.1

4. NADH dehydrogenase (ubiquinone-8 )
   H+ + NADH + Ubiquinone-8 → NAD+ + Ubiquinol-8  (cytosol)
   Genes: WP_069294895.1 or WP_069295555.1

5. NADPH Quinone Reductase (Ubiquinone-8)
   H+ + NADPH + Ubiquinone-8 → NADP+ + Ubiquinol-8  (cytosol)
   Genes: WP_069295626.1

6. NADPH Quinone Reductase (Menaquinone-8)
   H+ + Menaquinone 8 + NADPH → Menaquinol 8 + NADP+  (cytosol)
   Genes: WP_069296828.1

7. Nitrite Reductase (NADH), EC 1.7.1.4
   5 H+ + 3 NADH + Nitrite → 2 H2O + 3 NAD+ + Ammonium  (cytosol)
   Genes: WP_069295638.1 and WP_069295639.1

8. QRr
   H+ + NADPH + Ubiquinone → NADP+ + Ubiquinol  (cytosol)
   Genes: WP_069295896.1

9. Thioredoxin reductase (NADPH), EC 1.8.1.9
   H+ + NADPH + Oxidized thioredoxin → NADP+ + Reduced thioredoxin  (cytosol)
   Genes: WP_069296267.1 or WP_069296348.1 or WP_084002842.1 or (WP_014708059.1 and WP_069296267.1) or (WP_069296267.1 and WP_084002842.1)

10. CYO1a
   2 H+ [cytosol] + 2 Ferricytochrome c [cytosol] + Ubiquinol [cytosol] → 2 H+ [extracellular space] + 2 Ferrocytochrome c C42H53FeN8O6S2 [cytosol] + Ubiquinone [cytosol]

11. CYO1b
   0.5 O2 + 2 Ferrocytochrome c C42H53FeN8O6S2 → H2O + 2 Ferricytochrome c  (cytosol)

12. CYO1 KT
   2 H+ [cytosol] + Ubiquinol-8 [cytosol] + 2 Ferricytochrome c [cytosol] → Ubiquinone-8 [cytosol] + 2 H+ [periplasm] + 2 Ferrocytochrome c C42H53FeN8O6S2 [cytosol]
   Genes: WP_069297060.1 and WP_069297062.1 and WP_084003096.1

Subsystem: Oxidative Phosphorylation